# Base excision repair - Gimesia benthica
KEGG pathway gim03410
Organism: Gimesia benthica (Prokaryotes > Bacteria > Planctomycetota > Gimesia)
Genes are placed on KEGG's reference pathway by orthology. The organism may not use every step.
Class: Genetic Information Processing > Replication and repair

[Genes]
nth (F1728_17635): endonuclease III [K10773; EC 3.2.2.-, 4.2.99.18]
mutY (F1728_11205): A/G-specific adenine glycosylase [K03575; EC 3.2.2.31]
F1728_11400: DNA-3-methyladenine glycosylase 2 family protein [K01247; EC 3.2.2.21]
F1728_23485: G/U mismatch-specific DNA glycosylase [K03649; EC 3.2.2.28]
F1728_26420: uracil-DNA glycosylase [K21929; EC 3.2.2.27]
F1728_28755: uracil-DNA glycosylase [K21929; EC 3.2.2.27]
F1728_26215: deoxyribonuclease IV [K01151; EC 3.1.21.2]
polA (F1728_26260): DNA polymerase I [K02335; EC 2.7.7.7]
recJ (F1728_30515): single-stranded-DNA-specific exonuclease RecJ [K07462; EC 3.1.-.-]
ligA (F1728_30200): NAD-dependent DNA ligase LigA [K01972; EC 6.5.1.2]
